DTDP-L-rhamnose biosynthesis in Nocardioides marmoriginsengisoli

Class: Carbohydrate biosynthesis. Proteins placed by automatic annotation (unreviewed entries).

Other members. Genes: EFK50_17655 (A0A3N0CDS1)
